# Peroxisome - Grimontia kaedaensis
KEGG pathway gkd04146
Organism: Grimontia kaedaensis (Prokaryotes > Bacteria > other Gammaproteobacteria > Grimontia)
Derived from the reference map by orthology, which does not show that the pathway is active here.
Class: Cellular Processes > Transport and catabolism

Peroxisomes are essential organelles that play a key role in redox signalling and lipid homeostasis. They contribute to many crucial metabolic processes such as fatty acid oxidation, biosynthesis of ether lipids and free radical detoxification. The biogenesis of peroxisomes starts with the early peroxins PEX3, PEX16 and PEX19 and proceeds via several steps. The import of membrane proteins into peroxisomes needs PEX19 for recognition, targeting and insertion via docking at PEX3. Matrix proteins in the cytosol are recognized by peroxisomal targeting signals (PTS) and transported to the docking complex at the peroxisomal membrane. Peroxisomes' deficiencies lead to severe and often fatal inherited peroxisomal disorders (PD). PDs are usually classified in two groups. The first group is disorders of peroxisome biogenesis which include Zellweger syndrome, and the second group is single peroxisomal enzyme deficiencies.

[Genes]
fadD (K6Q96_05070): long-chain-fatty-acid--CoA ligase FadD [K01897; EC 6.2.1.3]
K6Q96_09380: AMP-binding protein [K01897; EC 6.2.1.3]
K6Q96_14930: long-chain fatty acid--CoA ligase [K01897; EC 6.2.1.3]
K6Q96_19010: AMP-binding protein [K01897; EC 6.2.1.3]
nudC (K6Q96_15940): NAD(+) diphosphatase [K03426; EC 3.6.1.22]
K6Q96_01450: alanine--glyoxylate aminotransferase family protein [K00830; EC 2.6.1.44, 2.6.1.45, 2.6.1.51]
icd (K6Q96_11780): NADP-dependent isocitrate dehydrogenase [K00031; EC 1.1.1.42]
K6Q96_18685: catalase [K03781; EC 1.11.1.6]
sodB (K6Q96_12025): superoxide dismutase [Fe] [K04564; EC 1.15.1.1]
